Organism: Mimulus guttatus
Source: PlantRegMap
Method: promoter motif matches that lie in conserved elements or pass the FunTFBS conservation filter

Targets with a functional binding site (FunTFBS) (18):
Migut.B00099, Migut.B00799, Migut.C00801, Migut.E01057, Migut.F00190, Migut.F00665, Migut.F01914, Migut.G01158, Migut.H01072, Migut.H01287, Migut.H01453, Migut.I00254, Migut.J00549, Migut.L00853, Migut.L01342, Migut.N00343, Migut.N01918, Migut.N02983

Targets with a motif in a conserved element (65):
Migut.A00733, Migut.A00807, Migut.A01232, Migut.B00159, Migut.B00414, Migut.C00738, Migut.D00527, Migut.D01255, Migut.D01300, Migut.D01330, Migut.D01344, Migut.D01417, Migut.D01599, Migut.D02247, Migut.E00690, Migut.F00397, Migut.F00729, Migut.F01006, Migut.F01146, Migut.F01276, Migut.F01470, Migut.G00442, Migut.G00669, Migut.G00694, Migut.G00733,
Migut.H00075, Migut.H00233, Migut.H00445, Migut.H00478, Migut.H00638, Migut.H02258, Migut.H02461, Migut.I00405, Migut.I00795, Migut.I00928, Migut.I00947, Migut.J00188, Migut.J00774, Migut.J01506, Migut.J01644, Migut.J01648, Migut.J01801, Migut.K00086, Migut.K00273, Migut.K00837, Migut.K01209, Migut.K01239, Migut.L00272, Migut.L01050, Migut.L01264,
Migut.L01999, Migut.M00063, Migut.M00149, Migut.M00222, Migut.M00267, Migut.M01000, Migut.N01139, Migut.N01870, Migut.N02764, Migut.N02769, Migut.N02969, Migut.N03130, Migut.O00425, Migut.O00478, Migut.O00565

Regulon: Migut.N03130 targets
